salvigenin biosynthesis

Organism: Kalanchoe fedtschenkoi
Source: KfedtschenkoiCyc enzyme list, placed on PMN pathways by enzyme name (computationally predicted pathway/genome database)

Identifier: PWY-7325
Pathway class: Flavone Biosynthesis
Linked pathways: naringenin -> flavonoid biosynthesis
Evidence in the reference record: computational

Summary (from the reference record of this pathway):
Salvigenin is a flavonoid found in sweet basil (Ocimum basilicum) and numerous other plant species [PMID 20804824, 21893325, 22923679]. Flavonoids are found throughout the plant kingdom where they play diverse and important physiological roles [PMID 21880658]. Many of these structurally diverse compounds also have an impact on human health and the enzymes involved in their production are attractive candidates for metabolic engineering [PMID 21732240]. Notably, salvigenin has neuroprotective effects, likely due to its antioxidant activity [PMID 22899171]. Flavone metabolism in basil appears to occur in complex manner. While apigenin appears to be a general precursor of this pathway multiple routes with varying orders of hydroxylation and methylation seem to be involved in the production of salvigenin [PMID 23184958]. A similar pattern is found in the downstream nevadensin biosynthesis pathway [PMID 23747095]. Both of these pathways take place in the peltate trichomes on basil leaves [PMID 23184958]. The pathway has been delineated based on the experimental approach of integrating biochemical, metabolic and transcript data which provide insights into substrate preferences for the various O-methyltransferases and metabolite fluxes within the metabolic network of salvigenin biosynthesis. The occurrence and availability of accumulating intermediates (genkwanin, apigenin-7,4'-dimethyl ether, ladanein, cirsimaritin and salvigenin) and key compounds such as apigenin and scutellarein 7-methyl ether obtained from metabolite profiles in connection with substrate affinities of 7-O (FOMT1+2), 6-O (FOMT4+6), and 4'-O-methyltransferases (FOMT3+5) directs the order of the metabolite decoration with methyl and hydroxyl groups in this pathway and indicates the most favorable biosynthetic route [PMID 22923679].

Steps:
1. (2S)-naringenin + dioxygen + NADPH => apigenin + NADP+ + 2 H2O (EC 1.14.13; RXN-7650)
   enzyme: apigenin synthase, encoded by Kaladp0005s0038, Kaladp0005s0039, Kaladp0058s0647
2. S-adenosyl-L-methionine + apigenin => S-adenosyl-L-homocysteine + genkwanin (EC 2.1.1; RXN-14661)
   no enzyme is linked to this step in the database
3. genkwanin + dioxygen + NADPH + H+ => scutellarein 7-methyl ether + H2O + NADP+ (EC 1.14.13; RXN-14748)
   enzyme: genkwanin 6-hydroxylase, encoded by Kaladp0031s0168, Kaladp0042s0042
4. S-adenosyl-L-methionine + scutellarein 7-methyl ether => cirsimaritin + S-adenosyl-L-homocysteine + H+ (EC 2.1.1; RXN-15528)
   no enzyme is linked to this step in the database
5. S-adenosyl-L-methionine + cirsimaritin => salvigenin + S-adenosyl-L-homocysteine + H+ (EC 2.1.1; RXN-15530)
   no enzyme is linked to this step in the database
6. S-adenosyl-L-methionine + scutellarein 7-methyl ether => ladanein + S-adenosyl-L-homocysteine + H+ (EC 2.1.1; RXN-15529)
   no enzyme is linked to this step in the database
   follows step 3
7. S-adenosyl-L-methionine + genkwanin => H+ + apigenin-7,4'-dimethyl ether + S-adenosyl-L-homocysteine (EC 2.1.1; RXN-14750)
   no enzyme is linked to this step in the database
   follows step 2
8. apigenin-7,4'-dimethyl ether + dioxygen + NADPH + H+ => ladanein + H2O + NADP+ (EC 1.14.13; RXN-14751)
   enzyme: apigenin-7,4'-dimethyl ether 6-hydroxylase, encoded by Kaladp0031s0168, Kaladp0042s0042
9. S-adenosyl-L-methionine + ladanein => H+ + salvigenin + S-adenosyl-L-homocysteine (EC 2.1.1; RXN-14752)
   no enzyme is linked to this step in the database
   follows step 6, 7

Genes (5): Kaladp0005s0038, Kaladp0005s0039, Kaladp0058s0647, Kaladp0031s0168, Kaladp0042s0042
